2509240.3 (emmamglass/ProbioticsAndWomensHealth): Tyrosine metabolism
Organism: Blautia faecicola
3 reactions and 3 genes.
The model file names no subsystems; reactions are grouped by the subsystem or pathway that their identifiers have in BiGG, VMH, KEGG or MetaCyc, so a group may be only a fragment of its pathway.
Identifiers like fcl:A4G17_04940 are KEGG genes, often of other species, which seem to stand in for this genome's matching genes.

1. 3-Hydroxyphenylacetate,NADH:oxygen oxidoreductase (3-hydroxylating) (rxn02363_c), EC 1.14.13.3, 1.14.14.9
   3-Hydroxyphenylacetate + NADH + O2 + H+ -> Homoprotocatechuate + H2O + NAD  (cytosol)
   Genes: fcl:A4G17_04940

2. 4-hydroxyphenylacetate,NADH:oxygen oxidoreductase (3-hydroxylating) (rxn01945_c), EC 1.14.13.3, 1.14.14.9
   4-Hydroxyphenylacetate + NADH + O2 + H+ -> Homoprotocatechuate + H2O + NAD  (cytosol)
   Genes: fcl:A4G17_04940

3. 3,4-Dihydroxyphenylglycolaldehyde Reductase (rxn38318_c), EC 1.1.1.1
   3,4-Dihydroxymandelaldehyde + NADH + H+ <-> 3,4-Dihydroxyphenylethyleneglycol + NAD  (cytosol)
   Genes: tal:Thal_0399 or absi:A9CBEGH2_11230

Genes: fcl:A4G17_04940, tal:Thal_0399, absi:A9CBEGH2_11230